# Lysosome - Pseudoalteromonas xiamenensis
KEGG pathway pxi04142
Organism: Pseudoalteromonas xiamenensis (Prokaryotes > Bacteria > other Gammaproteobacteria > Pseudoalteromonas)
Projected from a reference pathway through KEGG orthologs, so not all of it need apply to this organism.
Class: Cellular Processes > Transport and catabolism

Genes
- J5O05_16090: SUMF1/EgtB/PvdO family nonheme iron enzyme [K13444; EC 1.8.3.7]
- J5O05_07350: carbohydate-binding domain-containing protein [K12373; EC 3.2.1.52]
- J5O05_21350: metallophosphoesterase [K14379; EC 3.1.3.2]
